Organism: Mesorhizobium metallidurans STM 2683. Proteins placed by automatic annotation (unreviewed entries).

Sub-pathway: CO(2) and NH(3) from urea (urease route)
Step 1 of 1: urease (EC 3.5.1.5). Genes: ureA (MESS2_1160100, M5EH84), ureC (MESS2_1160094, M5EIP6), ureB (MESS2_1160097, M5EWC7)
  urea + 2 H2O + H(+) = hydrogencarbonate + 2 NH4(+) [RHEA:20557]

Pathway: urea degradation (nitrogen metabolism) in Mesorhizobium metallidurans STM 2683.
